A KEGG organism pathway
Organism: Urbifossiella limnaea (Prokaryotes > Bacteria > Planctomycetota > Urbifossiella)
Derived from the reference map by orthology, which does not show that the pathway is active here.
Only part of this genome's gene assignments is listed here.

Reaction sequence 1 (genes listed for only part of it)
(1) D-Glucose 1-phosphate => dTDP-glucose. dTTP + D-Glucose 1-phosphate <=> Diphosphate + dTDP-glucose (R02328, EC 2.7.7.24). Catalysed by glucose-1-phosphate thymidylyltransferase: rmlA1 (ETAA1_05550).
(2) dTDP-glucose => dTDP-4-oxo-6-deoxy-D-glucose. Reaction R06513.
(3) dTDP-4-oxo-6-deoxy-D-glucose => dTDP-4-dehydro-beta-L-rhamnose. Reaction R06514.
(4) dTDP-4-dehydro-beta-L-rhamnose => dTDP-L-rhamnose. dTDP-L-rhamnose + NADP+ <=> dTDP-4-dehydro-beta-L-rhamnose + NADPH + H+ (R02777, EC 1.1.1.133). Catalysed by dTDP-4-dehydrorhamnose reductase: strL (ETAA1_18290), rmlD (ETAA1_40580).

This pathway is Polyketide sugar unit biosynthesis - Urbifossiella limnaea.
KEGG pathway uli00523
Class: Metabolism > Metabolism of terpenoids and polyketides

Modules complete in this genome
- dTDP-L-Rha biosynthesis, Glc-1P => dTDP-L-Rha (M00793)
